CMP-3-deoxy-D-manno-octulosonate biosynthesis in Hymenobacter jeollabukensis

Class: Nucleotide-sugar biosynthesis. Proteins placed by automatic annotation (unreviewed entries).

Sub-pathway: CMP-3-deoxy-D-manno-octulosonate from 3-deoxy-D-manno-octulosonate and CTP
Step 1 of 1: 3-deoxy-manno-octulosonate cytidylyltransferase (EC 2.7.7.38). Genes: kdsB (FDY95_16710, A0A5R8WP93)
  3-deoxy-alpha-D-manno-oct-2-ulosonate + CTP = CMP-3-deoxy-beta-D-manno-octulosonate + diphosphate [RHEA:23448]
